Organism: Cyanidioschyzon merolae
Source: MapMan bin assignment (Mercator4 X4, Ensembl Plants 39)

Alpha-beta-Tubulin heterodimer (2):
- CYME_CMT504C (alpha-tubulin)
- CYME_CMN263C (beta-tubulin)

Kinesin microtubule-based motor protein activities (5):
CYME_CMC157C CYME_CMO070C CYME_CMQ429C CYME_CMR497C CYME_CMT097C

MapMan bin: Cytoskeleton > microtubular network
Identifier: 20.1
Parent bin: Cytoskeleton
Child terms with annotated genes: Cytoskeleton > microtubular network > alpha-beta-Tubulin heterodimer (2); Cytoskeleton > microtubular network > Kinesin microtubule-based motor protein activities (5)
